Fructose and mannose metabolism in Sus scrofa
Subsystem of 9823 (GEMsforTrophicLevels), a genome-scale metabolic model of Sus scrofa. It holds 23 reactions and 34 genes.

1. HMR_0454, EC 2.7.1.28
   ATP + glyceraldehyde -> ADP + GAP + H+  (cytosol)
   Evidence: PMID 12125098

2. HMR_4315, EC 1.1.1.14
   D-glucitol + NAD+ <-> fructose + H+ + NADH  (cytosol)
   Genes: SORD

3. HMR_4310, EC 2.7.1.3
   ATP + fructose -> ADP + fructose-1-phosphate + H+  (cytosol)
   Genes: KHK
   Evidence: PMID 2996495, 7833921

4. HMR_4318, EC 2.7.1.-
   ATP + fructose -> ADP + fructose-3-phosphate + H+  (cytosol)
   Genes: FGGY or FAM20B or FN3K or FN3KRP or NOL9

5. HMR_4319, EC 2.7.1.1
   ATP + fructose -> ADP + fructose-6-phosphate + H+  (cytosol)
   Genes: HK2 or HKDC1 or HK1 or HK3
   Evidence: PMID 16906315, 7061426, 7150652, 8717435

6. HMR_4297, EC 2.7.1.105
   ATP + fructose-6-phosphate -> ADP + fructose-2,6-bisphosphate + H+  (cytosol)
   Genes: PFKFB3 or PFKFB4 or PFKFB2 or PFKFB1
   Evidence: PMID 7506254, 7688733

7. HMR_4706, EC 3.1.3.46, 3.1.3.11
   fructose-2,6-bisphosphate + H2O -> fructose-6-phosphate + Pi  (cytosol)
   Genes: PFKFB3 or PFKFB4 or PFKFB2 or TIGAR or PFKFB1 or DLX4
   Evidence: PMID 11245921, 12379646, 15170386, 15581487, 16316985, 2837207

8. HMR_4383, EC 5.3.1.8
   fructose-6-phosphate <-> mannose-6-phosphate  (cytosol)
   Genes: MPI
   Evidence: PMID 10571009, 12231825, 15033941, 2085314, 7702210, 8381960

9. HMR_4385, EC 5.4.2.8
   mannose-6-phosphate -> mannose-1-phosphate  (cytosol)
   Genes: PMM1 or POLR3H or ENSSSCG00000003311 or PMM2
   Evidence: PMID 10593562, 12889654, 15361947

10. HMR_4320, EC 2.7.1.-
   ATP + mannose-1-phosphate -> ADP + D-mannose-1,6-bisphosphate + H+  (cytosol)
   Genes: FGGY or FAM20B or FN3K or FN3KRP or NOL9
   Evidence: PMID 10085245

11. HMR_4386, EC 2.7.7.22, 2.7.7.13
   GDP + H+ + mannose-1-phosphate -> GDP-mannose + Pi  (cytosol)
   Genes: RNF123 or AMIGO3 or GMPPA
   Evidence: PMID 13876695

12. HMR_4399, EC 4.2.1.47
   GDP-mannose -> GDP-4-dehydro-6-deoxy-D-mannose + H2O  (cytosol)
   Genes: GMDS
   Evidence: PMID 9893952

13. HMR_4400, EC 1.1.1.271
   GDP-4-dehydro-6-deoxy-D-mannose + H+ + NADH -> GDP-L-fucose + NAD+  (cytosol)
   Genes: GFUS
   Evidence: PMID 10410995, 2428310, 9603974

14. HMR_4401, EC 2.7.7.30
   GDP-L-fucose + PPi <-> GTP + H+ + L-fucose-1-phosphate  (cytosol)
   Genes: FPGT or TNNI3K
   Evidence: PMID 5646162, 6251080

15. HMR_4402, EC 2.7.1.52
   6-deoxy-L-galactose + ATP <-> ADP + H+ + L-fucose-1-phosphate  (cytosol)
   Genes: FCSK
   Evidence: PMID 12056818, 12413479

16. HMR_8768, EC 1.1.1.271
   GDP-4-dehydro-6-deoxy-D-mannose + H+ + NADPH -> GDP-L-fucose + NADP+  (cytosol)
   Genes: GFUS

17. HMR_4387, EC 2.7.7.13
   GTP + H+ + mannose-1-phosphate -> GDP-mannose + PPi  (cytosol)
   Genes: AMIGO3 or GMPPA
   Evidence: PMID 10025667, 8549746, 9451026

18. HMR_4316, EC 1.1.1.21
   D-glucitol + NADP+ <-> glucose + H+ + NADPH  (cytosol)
   Genes: AKR1B1

19. Aldehyde Reductase (RE1342C), EC 1.1.1.21
   D-glucitol + NAD+ <-> glucose + H+ + NADH  (cytosol)
   Evidence: PMID 9537432

20. HMR_4317, EC 2.7.1.-
   ATP + D-glucitol -> ADP + H+ + sorbitol-3-phosphate  (cytosol)
   Genes: FGGY or FAM20B or FN3K or FN3KRP or NOL9
   Evidence: PMID 2211634

21. HMR_4356, EC 4.1.2.13
   DHAP + glyceraldehyde -> fructose-1-phosphate  (cytosol)
   Genes: ALDOC or ALDOA or ALDOB
   Evidence: PMID 5114731, 5655259, 6054986

22. HMR_4403, EC 5.3.1.25
   6-deoxy-L-galactose -> L-fuculose  (cytosol)
   Evidence: PMID 457669, 5050937

23. HMR_4490, EC 2.7.1.1
   ATP + mannose -> ADP + H+ + mannose-6-phosphate  (cytosol)
   Genes: HK2 or HKDC1 or HK1 or HK3
   Evidence: PMID 16906315, 7061426, 7150652, 8717435

Genes: PFKFB3, PFKFB4, PFKFB2, PFKFB1, KHK, SORD, AKR1B1, FGGY, FAM20B, FN3K, FN3KRP, NOL9, HK2, HKDC1, HK1, HK3, ALDOC, ALDOA, ALDOB, MPI, PMM1, POLR3H, ENSSSCG00000003311, PMM2, RNF123, AMIGO3, GMPPA, GMDS, GFUS, FPGT, TNNI3K, FCSK, TIGAR, DLX4